A KEGG organism pathway
Organism: Planctellipticum variicoloris (Prokaryotes > Bacteria > Planctomycetota > Planctellipticum)
Genes are placed on KEGG's reference pathway by orthology. The organism may not use every step.

Reactions:
L-Tyrosine <=> 3-(4-Hydroxyphenyl)pyruvate. L-Tyrosine + 2-Oxoglutarate <=> 3-(4-Hydroxyphenyl)pyruvate + L-Glutamate (R00734, EC 2.6.1.1, 2.6.1.9). Catalysed by aspartate aminotransferase: SH412_001469; histidinol-phosphate aminotransferase: hisC (SH412_003986).
Prephenate => 3-(4-Hydroxyphenyl)pyruvate. Prephenate + NAD+ <=> 3-(4-Hydroxyphenyl)pyruvate + CO2 + NADH + H+ (R01728, EC 1.3.1.12). Catalysed by prephenate dehydrogenase: SH412_002731.

This pathway is Novobiocin biosynthesis - Planctellipticum variicoloris.
KEGG pathway pvar00401
Class: Metabolism > Biosynthesis of other secondary metabolites
